# Cellular respiration > tricarboxylic acid cycle > succinate dehydrogenase complex > components > flavoprotein component SDH1

Organism: Sequoiadendron giganteum
Source: MapMan bin assignment (PLAZA 5.0)

Genes assigned to this bin (2):
- SEGI_34747
- SEGI_23998

Identifier: 2.3.6.1.1
Parent bin: Cellular respiration > tricarboxylic acid cycle > succinate dehydrogenase complex > components
